Benzoate degradation - Aeromonas rivipollensis
KEGG pathway arv00362
Organism: Aeromonas rivipollensis (Prokaryotes > Bacteria > other Gammaproteobacteria > Aeromonas)
Derived from the reference map by orthology, which does not show that the pathway is active here.
Class: Metabolism > Xenobiotics biodegradation and metabolism

## Reactions
- Cyclohexane-1-carboxylate => trans-4-Hydroxycyclohexanecarboxylate. Cyclohexane-1-carboxylate + 2 Reduced ferredoxin + Oxygen + 2 H+ <=> trans-4-Hydroxycyclohexanecarboxylate + 2 Oxidized ferredoxin + H2O (R13327, EC 1.14.15.40). Catalysed by ferredoxin, 2Fe-2S: fdx (C7N77_12695).
- 3-Oxoadipyl-CoA => Succinyl-CoA + Acetyl-CoA. Succinyl-CoA + Acetyl-CoA <=> CoA + 3-Oxoadipyl-CoA (R00829, EC 2.3.1.16). Catalysed by acetyl-CoA acyltransferase: C7N77_04665, fadI (C7N77_14660).
- 2-Carboxy-2,5-dihydro-5-oxofuran-2-acetate <=> 2-Oxo-2,3-dihydrofuran-5-acetate. 2-Carboxy-2,5-dihydro-5-oxofuran-2-acetate <=> 2-Oxo-2,3-dihydrofuran-5-acetate + CO2 (R03470, EC 4.1.1.44). Catalysed by 4-carboxymuconolactone decarboxylase: C7N77_07190.
- 3-Hydroxypimeloyl-CoA => 3-Oxopimeloyl-CoA. 3-Hydroxypimeloyl-CoA + NAD+ <=> 3-Oxopimeloyl-CoA + NADH + H+ (R05305, EC 1.1.1.35). Catalysed by 3-hydroxyacyl-CoA dehydrogenase / enoyl-CoA hydratase / 3-hydroxybutyryl-CoA epimerase: fadJ (C7N77_14655); 3-hydroxyacyl-CoA dehydrogenase / enoyl-CoA hydratase / 3-hydroxybutyryl-CoA epimerase / enoyl-CoA isomerase: fadB (C7N77_04670).
- 3-Oxopimeloyl-CoA => Glutaryl-CoA. 3-Oxopimeloyl-CoA + CoA <=> Glutaryl-CoA + Acetyl-CoA (R05586, EC 2.3.1.16). Catalysed by acetyl-CoA acyltransferase: C7N77_04665, fadI.
- Crotonoyl-CoA => (S)-3-Hydroxybutanoyl-CoA. (S)-3-Hydroxybutanoyl-CoA <=> Crotonoyl-CoA + H2O (R03026, EC 4.2.1.17). Catalysed by 3-hydroxyacyl-CoA dehydrogenase / enoyl-CoA hydratase / 3-hydroxybutyryl-CoA epimerase: fadJ; 3-hydroxyacyl-CoA dehydrogenase / enoyl-CoA hydratase / 3-hydroxybutyryl-CoA epimerase / enoyl-CoA isomerase: fadB.
- Acetoacetyl-CoA => Acetyl-CoA. 2 Acetyl-CoA <=> CoA + Acetoacetyl-CoA (R00238, EC 2.3.1.16, 2.3.1.9). Catalysed by acetyl-CoA C-acetyltransferase: C7N77_14725; acetyl-CoA acyltransferase: C7N77_04665, fadI.
